A KEGG organism pathway
Organism: Pyrenophora teres (Eukaryotes > Fungi > Ascomycetes > Dothideomycetes)
Derived from the reference map by orthology, which does not show that the pathway is active here.

Interactions and regulation (reference wiring, genes placed by orthology):
- Key: -> activation, -| inhibition, => induced expression, =| repressed expression, --- binding, -+- dissociation, ..> indirect effect, -/- lost interaction, ... state change.
- PTT_03731 [KRAS]/PTT_09539 [KRAS]/PTT_10787 [KRAS] -> PTT_11769 [PKA]/PTT_12790 [PKA]
- PTT_11769 [PKA]/PTT_12790 [PKA] -| PTT_00529 [ULK2]; PTT_01851 [ATG13] (phosphorylation, indirect effect)
- PTT_01851 [ATG13] -> PTT_19973 [ATG9]; PTT_00529 [ULK2]; PTT_20335 [ATG17]
- PTT_00529 [ULK2] -> PTT_19973 [ATG9]; PTT_09736 [ATG2] (phosphorylation)
- PTT_09736 [ATG2] -> PTT_19973 [ATG9]; PTT_17718 [WIPI1_2]
- PTT_19973 [ATG9] --- PTT_10415 [ATG27]; PTT_11278 [ATG11]
- PTT_19973 [ATG9] -> PTT_17718 [WIPI1_2]
- PTT_20335 [ATG17] -> PTT_19973 [ATG9]
- PTT_09949 [RAPTOR] --- PTT_08717 [MTOR]
- PTT_10764 [MLST8] --- PTT_08717 [MTOR]
- the complex of PTT_00529 [ULK2] + PTT_04681 [SNF1] + PTT_19695 [SAK1] -> PTT_04681 [SNF1] (phosphorylation)
- PTT_04681 [SNF1] -> PTT_00529 [ULK2] (indirect effect)
- PTT_09447 [ACTR2] group (PTT_09447 [ACTR2], PTT_07681 [ACTR3], PTT_08548 [ARPC5], PTT_11977 [ARPC4], PTT_10879 [ARPC3], PTT_19634 [ARPC1A_B], PTT_01207 [ARPC2]) -> PTT_11278 [ATG11]
- PTT_02101 [SPT]/PTT_08848 [SPT] -| the complex of PTT_09949 [RAPTOR] + PTT_08717 [MTOR] + PTT_10764 [MLST8]
- the complex of PTT_09949 [RAPTOR] + PTT_08717 [MTOR] + PTT_10764 [MLST8] -> PTT_13674 [SCH9] (phosphorylation)
- the complex of PTT_09949 [RAPTOR] + PTT_08717 [MTOR] + PTT_10764 [MLST8] -| PTT_01851 [ATG13] (phosphorylation)
- PTT_13674 [SCH9] -| PTT_10846 [RIM15]
- the complex of PTT_16030 [EIF2AK4] + PTT_14959 [EIF2S1] + PTT_09949 [RAPTOR] + PTT_08717 [MTOR] + PTT_10764 [MLST8] -| PTT_16030 [EIF2AK4] (phosphorylation)
- PTT_16030 [EIF2AK4] -> PTT_14959 [EIF2S1] (phosphorylation)
- PTT_14959 [EIF2S1] -> PTT_10495 [GCN4]
- the complex of PTT_06535 [IGBP1] + PTT_09949 [RAPTOR] + PTT_08717 [MTOR] + PTT_10764 [MLST8] + PTT_16076 [PPP2C] -> PTT_06535 [IGBP1] (phosphorylation)
- PTT_06535 [IGBP1] -> PTT_16076 [PPP2C]
- PTT_16076 [PPP2C] -| PTT_00529 [ULK2] (dephosphorylation, indirect effect)
- PTT_15712 [TIPRL] -| PTT_06535 [IGBP1]
- the complex of PTT_00529 [ULK2] + PTT_11653 [PHO85] + PTT_10222 [PCL5] -| PTT_10495 [GCN4] (phosphorylation)
- PTT_09124 [BECN] --- PTT_16627 [PIK3C3]
- PTT_16627 [PIK3C3] -> 1-Phosphatidyl-D-myo-inositol (phosphorylation)
- PTT_17736 [IPMK] -| 1-Phosphatidyl-1D-myo-inositol 3-phosphate (indirect effect)
- 1-Phosphatidyl-1D-myo-inositol 3-phosphate -> PTT_17718 [WIPI1_2]
- PTT_03995 [PIK3R4] -> PTT_16627 [PIK3C3]
- PTT_07513 [MTMR6_7_8] -> 1-Phosphatidyl-1D-myo-inositol 3-phosphate (dephosphorylation)
- PTT_17158 [IP6K] -| 1-Phosphatidyl-1D-myo-inositol 3-phosphate (indirect effect)
- PTT_17019 [ATG7] -> PTT_13883 [GABARAP]
- PTT_09229 [ATG3] -> PTT_13883 [GABARAP]
- PTT_17484 [ATG4] -> PTT_13883 [GABARAP]
- PTT_17484 [ATG4] -| the complex of Phosphatidylethanolamine + PTT_13883 [GABARAP]

Genes:
- PTT_02101: hypothetical protein [K00654; EC 2.3.1.50]
- PTT_08848: hypothetical protein [K00654; EC 2.3.1.50]
- PTT_16627: hypothetical protein [K00914; EC 2.7.1.137]
- PTT_17736: hypothetical protein [K00915; EC 2.7.1.140, 2.7.1.151]
- PTT_03163: hypothetical protein [K01336; EC 3.4.21.48, 3.4.21.-]
- PTT_08980: hypothetical protein [K01336; EC 3.4.21.48, 3.4.21.-]
- PTT_12838: hypothetical protein [K01336; EC 3.4.21.48, 3.4.21.-]
- PTT_13282: hypothetical protein [K01336; EC 3.4.21.48, 3.4.21.-]
- PTT_05144: hypothetical protein [K01381; EC 3.4.23.25]
- PTT_14856: hypothetical protein [K01381; EC 3.4.23.25]
- PTT_14959: translation initiation factor 2 subunit 1 [K03237]
- PTT_11769: hypothetical protein [K04345; EC 2.7.11.11]
- PTT_12790: hypothetical protein [K04345; EC 2.7.11.11]
- PTT_16076: hypothetical protein [K04382; EC 3.1.3.16]
- PTT_08548: hypothetical protein [K05754]
- PTT_11977: hypothetical protein [K05755]
- PTT_10879: hypothetical protein [K05756]
- PTT_19634: hypothetical protein [K05757]
- PTT_01207: hypothetical protein [K05758]
- PTT_18726: hypothetical protein [K06027; EC 3.6.4.6]
- PTT_11653: hypothetical protein [K06655; EC 2.7.11.22]
- PTT_11580: hypothetical protein [K06902]
- PTT_13622: hypothetical protein [K06902]
- PTT_08717: hypothetical protein [K07203; EC 2.7.11.1]
- PTT_09949: hypothetical protein [K07204]
- PTT_17158: hypothetical protein [K07756; EC 2.7.4.21]
- PTT_03731: hypothetical protein [K07827]
- PTT_09539: hypothetical protein [K07827]
- PTT_10787: hypothetical protein [K07827]
- PTT_10680: hypothetical protein [K07897; EC 3.6.5.2]
- PTT_10764: hypothetical protein [K08266]
- PTT_00529: hypothetical protein [K08269; EC 2.7.11.1]
- PTT_20335: hypothetical protein [K08329]
- PTT_11278: hypothetical protein [K08330]
- PTT_01851: hypothetical protein [K08331]
- PTT_03995: hypothetical protein [K08333; EC 2.7.11.1]
- PTT_09124: hypothetical protein [K08334]
- PTT_17019: hypothetical protein [K08337]
- PTT_13883: hypothetical protein [K08341]
- PTT_17484: hypothetical protein [K08342; EC 3.4.22.-]
- PTT_09229: hypothetical protein [K08343]
- PTT_15209: hypothetical protein [K08493]
- PTT_12421: hypothetical protein [K08502]
- PTT_08156: hypothetical protein [K08516]
- PTT_10495: general control protein GCN4 [K09464]
- PTT_12996: hypothetical protein [K12479]
- PTT_14873: hypothetical protein [K12479]
- PTT_04681: hypothetical protein [K12761; EC 2.7.11.1]
- PTT_10846: hypothetical protein [K12767; EC 2.7.11.36]
- PTT_14573: hypothetical protein [K14209]
- PTT_17032: hypothetical protein [K14209]
- PTT_09718: hypothetical protein [K15296]
- PTT_16030: hypothetical protein [K16196; EC 2.7.11.1]
- PTT_09447: hypothetical protein [K17260]
- PTT_06535: hypothetical protein [K17606]
- PTT_15712: type 2A phosphatase activator TIP41 [K17607]
- PTT_12245: hypothetical protein [K17888]
- PTT_07905: hypothetical protein [K17900; EC 3.1.1.3]
- PTT_08173: hypothetical protein [K17900; EC 3.1.1.3]
- PTT_09736: hypothetical protein [K17906]
- PTT_19973: hypothetical protein [K17907]
- PTT_17718: hypothetical protein [K17908]
- PTT_07513: hypothetical protein [K18083; EC 3.1.3.64, 3.1.3.95]
- PTT_07681: hypothetical protein [K18584]
- PTT_13674: hypothetical protein [K19800; EC 2.7.11.1]
- PTT_08095: hypothetical protein [K20177]
- PTT_07299: hypothetical protein [K20178]
- PTT_00585: hypothetical protein [K20179]
- PTT_11835: hypothetical protein [K20180]
- PTT_18802: hypothetical protein [K20181]
- PTT_09151: hypothetical protein [K20182]
- PTT_05991: hypothetical protein [K20183]
- PTT_17469: hypothetical protein [K20184]
- PTT_16335: hypothetical protein [K20195]
- PTT_10415: hypothetical protein [K21141]
- PTT_19695: hypothetical protein [K21157; EC 2.7.11.1]
- PTT_10222: PHO85 cyclin-5 [K21197]

The pathway described above: Autophagy - yeast - Pyrenophora teres
KEGG pathway pte04138
Class: Cellular Processes > Transport and catabolism
